Entner-Doudoroff pathway in Novosphingobium olei

Class: Carbohydrate metabolism. Proteins placed by automatic annotation (unreviewed entries).

Member: phosphogluconate dehydratase (EC 4.2.1.12). Genes: edd (HHL27_10355, A0A7Y0BPM2)
  6-phospho-D-gluconate = 2-dehydro-3-deoxy-6-phospho-D-gluconate + H2O [RHEA:17277]
